Inositol phosphate metabolism - Streptomyces coeruleorubidus
KEGG pathway scoe00562
Organism: Streptomyces coeruleorubidus (Prokaryotes > Bacteria > Actinomycetota > Streptomyces)
Derived from the reference map by orthology, which does not show that the pathway is active here.
Class: Metabolism > Carbohydrate metabolism

Reactions:
* 1D-myo-Inositol 3-phosphate => myo-Inositol. 1D-myo-Inositol 3-phosphate + H2O <=> myo-Inositol + Orthophosphate (R01187, EC 3.1.3.25). Catalysed by myo-inositol-1(or 4)-monophosphatase: CP976_32105, CP976_41530.
* 1-Phosphatidyl-D-myo-inositol => Inositol 1-phosphate. 1-Phosphatidyl-D-myo-inositol + H2O <=> Inositol 1-phosphate + 1,2-Diacyl-sn-glycerol (R03332, EC 3.1.4.3). Catalysed by phospholipase C: CP976_36735.
* Inositol 1-phosphate => myo-Inositol. Inositol 1-phosphate + H2O <=> myo-Inositol + Orthophosphate (R01185, EC 3.1.3.25). Catalysed by myo-inositol-1(or 4)-monophosphatase: CP976_32105, CP976_41530.
* myo-Inositol <=> 2,4,6/3,5-Pentahydroxycyclohexanone. myo-Inositol + NAD+ <=> 2,4,6/3,5-Pentahydroxycyclohexanone + NADH + H+ (R01183, EC 1.1.1.18). Catalysed by myo-inositol 2-dehydrogenase / D-chiro-inositol 1-dehydrogenase: CP976_34900, CP976_37470, CP976_37480, CP976_39670.
* 2,4,6/3,5-Pentahydroxycyclohexanone <=> 3D-3,5/4-Trihydroxycyclohexane-1,2-dione. 2,4,6/3,5-Pentahydroxycyclohexanone <=> 3D-3,5/4-Trihydroxycyclohexane-1,2-dione + H2O (R02782, EC 4.2.1.44). Catalysed by inosose dehydratase: CP976_37465, CP976_39680.
* 3D-3,5/4-Trihydroxycyclohexane-1,2-dione => 5-Deoxy-D-glucuronate. 3D-3,5/4-Trihydroxycyclohexane-1,2-dione + H2O <=> 5-Deoxy-D-glucuronate (R08603, EC 3.7.1.22). Catalysed by 3D-(3,5/4)-trihydroxycyclohexane-1,2-dione acylhydrolase (decyclizing): iolD (CP976_15860), iolD (CP976_37430).
* 5-Deoxy-D-glucuronate <=> 2-Deoxy-5-keto-D-gluconic acid (R08503, EC 5.3.1.30). Catalysed by 5-deoxy-glucuronate isomerase: iolB (CP976_15865), iolB (CP976_37435).
* 2-Deoxy-5-keto-D-gluconic acid => 2-Deoxy-5-keto-D-gluconic acid 6-phosphate. 2-Deoxy-5-keto-D-gluconic acid + ATP <=> 2-Deoxy-5-keto-D-gluconic acid 6-phosphate + ADP (R05661, EC 2.7.1.92). Catalysed by 5-dehydro-2-deoxygluconokinase: iolC (CP976_15875), iolC (CP976_37445).
* 3-Oxopropanoate => Acetyl-CoA. 3-Oxopropanoate + CoA + NAD+ <=> Acetyl-CoA + CO2 + NADH + H+ (R00705, EC 1.2.1.18, 1.2.1.27). Catalysed by malonate-semialdehyde dehydrogenase (acetylating) / methylmalonate-semialdehyde dehydrogenase: mmsA (CP976_15855), CP976_37425.
* 3-Oxopropanoate => Acetyl-CoA. 3-Oxopropanoate + CoA + NADP+ <=> Acetyl-CoA + CO2 + NADPH + H+ (R00706, EC 1.2.1.18). Catalysed by malonate-semialdehyde dehydrogenase (acetylating) / methylmalonate-semialdehyde dehydrogenase: mmsA, CP976_37425.
* Glycerone phosphate => D-Glyceraldehyde 3-phosphate. D-Glyceraldehyde 3-phosphate <=> Glycerone phosphate (R01015, EC 5.3.1.1). Catalysed by triosephosphate isomerase (TIM): CP976_11160.
* 1D-myo-Inositol 3-phosphate => 1-Phosphatidyl-1D-myo-inositol 3-phosphate. 1D-myo-Inositol 3-phosphate + CDP-diacylglycerol <=> 1-Phosphatidyl-1D-myo-inositol 3-phosphate + CMP (R13328, EC 2.7.8.-). Catalysed by phosphatidylinositol phosphate synthase: CP976_08580.
* myo-Inositol 4-phosphate => myo-Inositol. myo-Inositol 4-phosphate + H2O <=> myo-Inositol + Orthophosphate (R01186, EC 3.1.3.25). Catalysed by myo-inositol-1(or 4)-monophosphatase: CP976_32105, CP976_41530.
* Phytic acid => D-myo-Inositol 1,2,4,5,6-pentakisphosphate. Phytic acid + H2O <=> D-myo-Inositol 1,2,4,5,6-pentakisphosphate + Orthophosphate (R03371, EC 3.1.3.8). Catalysed by 3-phytase: CP976_41350.
* D-Glucose 6-phosphate <=> 1D-myo-Inositol 3-phosphate (R07324, EC 5.5.1.4). Catalysed by myo-inositol-1-phosphate synthase: CP976_21920, CP976_36205.
* 1D-chiro-Inositol <=> 1-Keto-D-chiro-inositol. 1D-chiro-Inositol + NAD+ <=> 1-Keto-D-chiro-inositol + NADH + H+ (R09951, EC 1.1.1.369). Catalysed by myo-inositol 2-dehydrogenase / D-chiro-inositol 1-dehydrogenase: CP976_34900, CP976_37470, CP976_37480, CP976_39670.
